# Phosphonate and phosphinate metabolism - Serratia rubidaea
KEGG pathway srz00440
Organism: Serratia rubidaea (Prokaryotes > Bacteria > Enterobacteria > Serratia)
Projected from a reference pathway through KEGG orthologs, so not all of it need apply to this organism.
Class: Metabolism > Metabolism of other amino acids

Reactions
* Phosphonoacetaldehyde => Acetaldehyde. Phosphonoacetaldehyde + H2O <=> Acetaldehyde + Orthophosphate (R00747, EC 3.11.1.1). Catalysed by phosphonoacetaldehyde hydrolase: AXX16_3183.
* Methylphosphonate => alpha-D-Ribose 1-methylphosphonate 5-triphosphate. ATP + Methylphosphonate <=> alpha-D-Ribose 1-methylphosphonate 5-triphosphate + Adenine (R10185, EC 2.7.8.37). Catalysed by alpha-D-ribose 1-methylphosphonate 5-triphosphate synthase subunit PhnL: AXX16_0104; alpha-D-ribose 1-methylphosphonate 5-triphosphate synthase subunit PhnI: AXX16_0101; alpha-D-ribose 1-methylphosphonate 5-triphosphate synthase subunit PhnH: AXX16_0100; alpha-D-ribose 1-methylphosphonate 5-triphosphate synthase subunit PhnG: AXX16_0099.
* alpha-D-Ribose 1-methylphosphonate 5-triphosphate => alpha-D-Ribose 1-methylphosphonate 5-phosphate. alpha-D-Ribose 1-methylphosphonate 5-triphosphate + H2O <=> alpha-D-Ribose 1-methylphosphonate 5-phosphate + Diphosphate (R10186, EC 3.6.1.63). Catalysed by alpha-D-ribose 1-methylphosphonate 5-triphosphate diphosphatase: AXX16_0105.
* alpha-D-Ribose 1-methylphosphonate 5-phosphate => Methane + alpha-D-Ribose 1,2-cyclic phosphate 5-phosphate. alpha-D-Ribose 1-methylphosphonate 5-phosphate + S-Adenosyl-L-methionine + Reduced acceptor <=> alpha-D-Ribose 1,2-cyclic phosphate 5-phosphate + Methane + L-Methionine + 5'-Deoxyadenosine + Acceptor (R10204, EC 4.7.1.1). Catalysed by alpha-D-ribose 1-methylphosphonate 5-phosphate C-P lyase: AXX16_0102.
* 2-Aminoethylphosphonate => Phosphonoacetaldehyde. 2-Aminoethylphosphonate + Pyruvate <=> Phosphonoacetaldehyde + L-Alanine (R04152, EC 2.6.1.37). Catalysed by 2-aminoethylphosphonate-pyruvate transaminase: AXX16_3184.
